Organism: Halanaerobium kushneri. Proteins placed by automatic annotation (unreviewed entries).

Sub-pathway: 2-hydroxy-3-oxobutyl phosphate from D-ribulose 5-phosphate
Step 1 of 1: 3,4-dihydroxy-2-butanone-4-phosphate synthase (EC 4.1.99.12); GTP cyclohydrolase II (EC 3.5.4.25). Genes: ribBA (SAMN05421834_11232, A0A1N6XR03)
  D-ribulose 5-phosphate = (2S)-2-hydroxy-3-oxobutyl phosphate + formate + H(+) [RHEA:18457]
  GTP + 4 H2O = 2,5-diamino-6-hydroxy-4-(5-phosphoribosylamino)-pyrimidine + formate + 2 phosphate + 3 H(+) [RHEA:23704]

Sub-pathway: 5-amino-6-(D-ribitylamino)uracil from GTP
Step 2 of 4: diaminohydroxyphosphoribosylaminopyrimidine deaminase (EC 3.5.4.26); 5-amino-6-(5-phosphoribosylamino)uracil reductase (EC 1.1.1.193). Genes: SAMN05421834_11234 (A0A1N6XRJ7)
  2,5-diamino-6-hydroxy-4-(5-phosphoribosylamino)-pyrimidine + H2O + H(+) = 5-amino-6-(5-phospho-D-ribosylamino)uracil + NH4(+) [RHEA:21868]
  5-amino-6-(5-phospho-D-ribitylamino)uracil + NADP(+) = 5-amino-6-(5-phospho-D-ribosylamino)uracil + NADPH + H(+) [RHEA:17845]

Sub-pathway: riboflavin from 2-hydroxy-3-oxobutyl phosphate and 5-amino-6-(D-ribitylamino)uracil
Step 1 of 2: 6,7-dimethyl-8-ribityllumazine synthase (EC 2.5.1.78). Genes: ribH (SAMN05421834_11231, A0A1N6XQQ9)
  (2S)-2-hydroxy-3-oxobutyl phosphate + 5-amino-6-(D-ribitylamino)uracil = 6,7-dimethyl-8-(1-D-ribityl)lumazine + phosphate + 2 H2O + H(+) [RHEA:26152]

Pathway: riboflavin biosynthesis (cofactor biosynthesis) in Halanaerobium kushneri.
